GDP-L-fucose biosynthesis via de novo pathway in Planktothrix tepida PCC 9214

Class: Nucleotide-sugar biosynthesis. Proteins placed by automatic annotation (unreviewed entries).

Sub-pathway: GDP-L-fucose from GDP-alpha-D-mannose
Step 2 of 2: GDP-L-fucose synthase (EC 1.1.1.271). Genes: fcl (PL9214430341, A0A1J1LL82)
  GDP-beta-L-fucose + NADP(+) = GDP-4-dehydro-alpha-D-rhamnose + NADPH + H(+) [RHEA:18885]
